PDS5A
Organism: Homo sapiens
Evidence: text mining, prediction, high-throughput screens or automatic expansion of pathway diagrams; not curated as such by hand
Identifier: Q29RF7
Protein name: Sister chromatid cohesion protein PDS5 homolog A

Text-mined or predicted regulation:
Transcription factors without a cited paper, each regulates transcription of PDS5A: CEBPA [HOCOMOCO, JASPAR, PAZAR, ReMap, DoRothEA confidence B]; CTCF [ARACNe-GTEx, ENCODE-proximal, PAZAR, DoRothEA confidence D]; E2F1, RAD21 [ENCODE-proximal]; E2F4, EGR1, ETS1, FOS, GATA2, GATA3, MITF, SPI1, STAT1, TFAP2C, ZNF263 [PAZAR, DoRothEA confidence D]; FOXP1, GLYR1, KMT2A [ReMap, DoRothEA confidence D]; ZBTB33 [ARACNe-GTEx, ReMap, DoRothEA confidence C]